Lipid IV(A) biosynthesis in Brenneria roseae subsp. americana

Class: Glycolipid biosynthesis. Proteins placed by automatic annotation (unreviewed entries).

Sub-pathway: lipid IV(A) from (3R)-3-hydroxytetradecanoyl-[acyl-carrier-protein] and UDP-N-acetyl-alpha-D-glucosamine
Step 1 of 6: acyl-[acyl-carrier-protein]--UDP-N-acetylglucosamine O-acyltransferase (EC 2.3.1.129). Genes: lpxA (B4923_02620, A0A2U1TZX2)
  a (3R)-hydroxyacyl-[ACP] + UDP-N-acetyl-alpha-D-glucosamine = a UDP-3-O-[(3R)-3-hydroxyacyl]-N-acetyl-alpha-D-glucosamine + holo-[ACP] [RHEA:67812]
Step 2 of 6: UDP-3-O-acyl-N-acetylglucosamine deacetylase (EC 3.5.1.108). Genes: lpxC (B4923_00945, A0A2U1U2P9)
  a UDP-3-O-[(3R)-3-hydroxyacyl]-N-acetyl-alpha-D-glucosamine + H2O = a UDP-3-O-[(3R)-3-hydroxyacyl]-alpha-D-glucosamine + acetate [RHEA:67816]
Step 3 of 6: UDP-3-O-(3-hydroxymyristoyl)glucosamine N-acyltransferase (EC 2.3.1.191). Genes: lpxD (B4923_02610, A0A2U1TZX0)
  a UDP-3-O-[(3R)-3-hydroxyacyl]-alpha-D-glucosamine + a (3R)-hydroxyacyl-[ACP] = a UDP-2-N,3-O-bis[(3R)-3-hydroxyacyl]-alpha-D-glucosamine + holo-[ACP] + H(+) [RHEA:53836]
  UDP-3-O-[(3R)-3-hydroxytetradecanoyl]-alpha-D-glucosamine + (3R)-hydroxytetradecanoyl-[ACP] = UDP-2-N,3-O-bis[(3R)-3-hydroxytetradecanoyl]-alpha-D-glucosamine + holo-[ACP] + H(+) [RHEA:17817]
Step 4 of 6: UDP-2,3-diacylglucosamine diphosphatase (EC 3.6.1.54). Genes: lpxH (B4923_14845, A0A2U1TP33)
  UDP-2-N,3-O-bis[(3R)-3-hydroxytetradecanoyl]-alpha-D-glucosamine + H2O = 2-N,3-O-bis[(3R)-3-hydroxytetradecanoyl]-alpha-D-glucosaminyl 1-phosphate + UMP + 2 H(+) [RHEA:25213]
Step 5 of 6: lipid-A-disaccharide synthase (EC 2.4.1.182). Genes: lpxB (B4923_02625, A0A2U1U023)
  a lipid X + a UDP-2-N,3-O-bis[(3R)-3-hydroxyacyl]-alpha-D-glucosamine = a lipid A disaccharide + UDP + H(+) [RHEA:67828]
  2-N,3-O-bis[(3R)-3-hydroxytetradecanoyl]-alpha-D-glucosaminyl 1-phosphate + UDP-2-N,3-O-bis[(3R)-3-hydroxytetradecanoyl]-alpha-D-glucosamine = lipid A disaccharide (E. coli) + UDP + H(+) [RHEA:22668]
Step 6 of 6: tetraacyldisaccharide 4'-kinase (EC 2.7.1.130). Genes: lpxK (B4923_20305, A0A2U1TIQ6)
  a lipid A disaccharide + ATP = a lipid IVA + ADP + H(+) [RHEA:67840]
